Glycogen biosynthesis in Dothidotthia symphoricarpi CBS 119687

Class: Glycan biosynthesis. Proteins placed by automatic annotation (unreviewed entries).

Member: glycogen(starch) synthase (EC 2.4.1.11). Genes: P153DRAFT_348802 (A0A6A6A3P9)
  [(1->4)-alpha-D-glucosyl](n) + UDP-alpha-D-glucose = [(1->4)-alpha-D-glucosyl](n+1) + UDP + H(+) [RHEA:18549]
Other members. Genes: P153DRAFT_423439 (A0A6A6AF55), P153DRAFT_310193 (A0A6A6AJ89)
